Organism: Triticum aestivum
Source: MapMan bin assignment (PLAZA 5.0)

Genes assigned to this bin (3):
- LOC123122572 (protein ACCUMULATION AND REPLICATION OF CHLOROPLASTS 3)
- LOC123104763 (protein ACCUMULATION AND REPLICATION OF CHLOROPLASTS 3)
- LOC123113053 (protein ACCUMULATION AND REPLICATION OF CHLOROPLASTS 3)

MapMan bin: Cell cycle organisation > organelle division > plastid division > FtsZ ring placement > assembly factor (ARC3)
Identifier: 13.6.1.2.4
Parent bin: Cell cycle organisation > organelle division > plastid division > FtsZ ring placement
